Organism: Morganella psychrotolerans. Proteins placed by automatic annotation (unreviewed entries).

Sub-pathway: dimethylallyl diphosphate from (2E)-4-hydroxy-3-methylbutenyl diphosphate
Step 1 of 1: 4-hydroxy-3-methylbut-2-enyl diphosphate reductase (EC 1.17.7.4). Genes: ispH (AYY18_13385, A0A1B8HTA0)
  dimethylallyl diphosphate + 2 oxidized [2Fe-2S]-[ferredoxin] + H2O = (2E)-4-hydroxy-3-methylbut-2-enyl diphosphate + 2 reduced [2Fe-2S]-[ferredoxin] + 2 H(+) [RHEA:24825]
  isopentenyl diphosphate + 2 oxidized [2Fe-2S]-[ferredoxin] + H2O = (2E)-4-hydroxy-3-methylbut-2-enyl diphosphate + 2 reduced [2Fe-2S]-[ferredoxin] + 2 H(+) [RHEA:24488]

Sub-pathway: dimethylallyl diphosphate from isopentenyl diphosphate
Step 1 of 1: isopentenyl-diphosphate Delta-isomerase (EC 5.3.3.2). Genes: idi (AYY18_10470, A0A1B8H1Y6)
  isopentenyl diphosphate = dimethylallyl diphosphate [RHEA:23284]

Pathway: dimethylallyl diphosphate biosynthesis (isoprenoid biosynthesis) in Morganella psychrotolerans.
